# Pseudomonas migulae 8R6

Carbohydrate-active enzymes of this genome, by CAZy family (locus or protein name [GenBank protein]).
Taxonomy ID: 78543
Lineage: cellular organisms; Bacteria; Pseudomonadati; Pseudomonadota; Gammaproteobacteria; Pseudomonadales; Pseudomonadaceae; Pseudomonas; Pseudomonas fluorescens group
Glycoside Hydrolases (GH) in 32 proteins; GlycosylTransferases (GT) in 41 proteins; Polysaccharide Lyases (PL) in 5 proteins; Carbohydrate Esterases (CE) in 3 proteins; Auxiliary Activitys (AA) in 1 proteins; Carbohydrate-Binding Modules (CBM) in 9 proteins

GH3
  MOQ58_09715 (NagZ) [WGK92448.1]
  MOQ58_06780 (BglX) [WGK91892.1]
GH8
  MOQ58_00660 (BcsZ) [WGK90727.1]
GH13
  MOQ58_05315 (TreC) [WGK91610.1]
  MOQ58_14070 [WGK93264.1]
  MOQ58_14025 [WGK93255.1]
  MOQ58_14030 (TreS) [WGK93256.1]
GH17
  MOQ58_08445 [WGK92209.1]
GH17+GT2
  MOQ58_05865 [WGK91716.1]
GH18
  MOQ58_13905 [WGK93233.1]
GH19
  MOQ58_06195 [WGK91779.1]
  MOQ58_10425 [WGK92572.1]
GH23
  MOQ58_19580 [WGK88727.1]
  MOQ58_24045 (MltF) [WGK89568.1]
  MOQ58_09650 [WGK92436.1]
  MOQ58_11220 [WGK92721.1]
GH23+CBM50+CBM50
  MOQ58_13630 [WGK93179.1]
GH33
  MOQ58_14940 [WGK87846.1]
GH50
  MOQ58_06490 [WGK91836.1]
GH73
  MOQ58_07970 (FlgJ) [WGK92117.1]
GH77
  MOQ58_14075 (MalQ) [WGK93265.1]
GH102
  MOQ58_27485 [WGK90206.1]
GH103
  MOQ58_25940 (MltB) [WGK89918.1]
  MOQ58_25905 [WGK89912.1]
GH148
  MOQ58_18425 [WGK88506.1]
GH186
  MOQ58_05535 [WGK91653.1]
  MOQ58_01825 [WGK90947.1]
GHnc
  MOQ58_21705 (MltG) [WGK89129.1]
  MOQ58_25935 [WGK89917.1]
GT2
  MOQ58_18395 [WGK88500.1]
  MOQ58_20005 [WGK88805.1]
  MOQ58_01455 [WGK90878.1]
  MOQ58_01830 (MdoH) [WGK90948.1]
  MOQ58_18370 [WGK88496.1]
  MOQ58_08025 [WGK92128.1]
  MOQ58_17235 [WGK88280.1]
  MOQ58_23955 [WGK89551.1]
  MOQ58_02180 [WGK91017.1]
  MOQ58_18385 [WGK93487.1]
  MOQ58_00650 (BcsA) [WGK93386.1]
  MOQ58_04655 (Alg8) [WGK93404.1]
  MOQ58_14310 (ArnC) [WGK93312.1]
GT2+GT2+GTnc
  MOQ58_07985 [WGK92120.1]
GT4
  MOQ58_23220 [WGK89408.1]
  MOQ58_02350 [WGK91051.1]
  MOQ58_18375 [WGK88497.1]
  MOQ58_02385 [WGK91058.1]
  MOQ58_04300 [WGK91419.1]
  MOQ58_08825 [WGK92283.1]
GT5
  MOQ58_14085 (GlgA) [WGK93267.1]
GT9
  MOQ58_02340 (WaaF) [WGK91049.1]
  MOQ58_02345 (WaaC) [WGK91050.1]
GT19
  MOQ58_06000 (LpxB) [WGK91743.1]
GT26
  MOQ58_18365 [WGK88495.1]
GT28
  MOQ58_24350 (MurG) [WGK89629.1]
GT30
  MOQ58_02465 (WaaA) [WGK91074.1]
GT35
  MOQ58_01705 [WGK90924.1]
GT51
  MOQ58_25020 (MrcB) [WGK89748.1]
  MOQ58_01980 [WGK90978.1]
  MOQ58_27770 (MtgA) [WGK90262.1]
GT73
  MOQ58_09900 [WGK93437.1]
GT83
  MOQ58_14295 (ArnT) [WGK93309.1]
GT104
  MOQ58_19480 (EarP) [WGK88707.1]
GT119
  MOQ58_24355 (FtsW) [WGK93518.1]
  MOQ58_25945 (RodA) [WGK93534.1]
GTnc
  MOQ58_08045 (PseG) [WGK92132.1]
  MOQ58_15280 [WGK87911.1]
  MOQ58_16555 (NrfB) [WGK93477.1]
PL5
  MOQ58_17265 [WGK88285.1]
  MOQ58_04625 [WGK93403.1]
PL7
  MOQ58_19280 [WGK88671.1]
  MOQ58_27425 [WGK90194.1]
PL12
  MOQ58_08830 [WGK92284.1]
CE4
  MOQ58_19325 (PuuE) [WGK88677.1]
CE9
  MOQ58_05390 (NagA) [WGK91625.1]
CE11
  MOQ58_24320 (LpxC) [WGK89623.1]
AA10+CBM73
  MOQ58_02040 (GbpA) [WGK90990.1]
CBM48+GH13
  MOQ58_14080 (TreZ) [WGK93266.1]
  MOQ58_14060 (GlgX) [WGK93262.1]
  MOQ58_14035 (GlgB) [WGK93257.1]
CBM50
  MOQ58_00090 [WGK90621.1]
  MOQ58_01295 (LysM) [WGK90847.1]
  MOQ58_06085 [WGK91758.1]
  MOQ58_02615 [WGK93396.1]